MapMan bin: Vesicle trafficking > post-Golgi trafficking > target membrane fusion > membrane fusion complexes > Qc-type SNARE components > SYP5-group component
Species: Vanilla planifolia
Database: MapMan bin assignment (PLAZA 5.0)
Identifier: 22.3.5.1.4.1
Parent bin: Vesicle trafficking > post-Golgi trafficking > target membrane fusion > membrane fusion complexes > Qc-type SNARE components

Genes assigned to this bin (1):
- HPP92_024443
